L-phenylalanine degradation in Herpetosiphon aurantiacus DSM 785

Class: Amino-acid degradation. Proteins placed by automatic annotation (unreviewed entries).

Other members. Genes: Haur_4887 (A9B354)
